A KEGG organism pathway
Organism: Saimiri boliviensis boliviensis (Bolivian squirrel monkey) (Eukaryotes > Animals > Mammals > Primates)
Genes are placed on KEGG's reference pathway by orthology. The organism may not use every step.

## Interactions and regulation (reference wiring, genes placed by orthology)
- Key: -> activation, -| inhibition, => induced expression, =| repressed expression, --- binding, -+- dissociation, ..> indirect effect, -/- lost interaction, ... state change.
- the complex of KLRD1 + KLRC1 -> PTPN6; PTPN11/101033019 [PTPN11]
- PTPN11/101033019 [PTPN11] -| VAV2 group (VAV2, VAV1, VAV3, 101037400 [VAV]); LCP2; LAT/LAT2 (dephosphorylation)
- LCP2 -> GRB2
- GRB2 -> SOS1/SOS2
- SOS1/SOS2 -> HRAS/KRAS/NRAS
- HRAS/KRAS/NRAS -> BRAF/RAF1/ARAF
- BRAF/RAF1/ARAF -> MAP2K1/MAP2K2 (phosphorylation)
- MAP2K1/MAP2K2 -> MAPK3/MAPK1 (phosphorylation)
- MAPK3/MAPK1 ..> TNF; CSF2; IFNG
- IFNG -> IFNGR1/IFNGR2; IFNAR1/IFNGR1/IFNGR2
- IFNGR1/IFNGR2 ..> FAS
- IFNAR1/IFNGR1/IFNGR2 ..> TNFSF10
- TNFSF10 -> TNFRSF10B/TNFRSF10A
- VAV2 group -> RAC1/RAC2/RAC3
- RAC1/RAC2/RAC3 -> PAK1
- PAK1 -> MAP2K1/MAP2K2 (phosphorylation)
- LAT/LAT2 -> GRB2
- PTPN6 -| VAV2 group; LCP2; LAT/LAT2 (dephosphorylation)
- ICAM1/ICAM2 -> the complex of ITGAL + ITGB2
- ICAM1/ICAM2 -> the complex of ITGB2 + ITGAL
- the complex of ITGB2 + ITGAL -> PTK2B; VAV2 group
- PTK2B -> RAC1/RAC2/RAC3
- LCK -> TYROBP (phosphorylation)
- TYROBP -> ZAP70; SYK
- TYROBP --- the complex of KLRD1 + 101047280 [KLRC2_3]; NCR2
- SYK -> PIK3CB group (PIK3CB, PIK3CA, PIK3CD, PIK3R1, PIK3R2, PIK3R3); SHC1 group (SHC1, SHC2, SHC3, SHC4, 101047748 [SHC1])
- SYK -> LCP2; LAT/LAT2; LAT (phosphorylation)
- SHC1 group -> GRB2
- PIK3CB group -> RAC1/RAC2/RAC3
- LAT -> GRB2; PLCG1/PLCG2
- ZAP70 -> PIK3CB group; SHC1 group
- ZAP70 -> LCP2; LAT/LAT2; LAT (phosphorylation)
- SH3BP2 --- VAV2 group; PLCG1/PLCG2
- PLCG1/PLCG2 -> VAV2 group
- 101033685 [IGH] group (101033685 [IGH], 101040997 [IGH], 101041646 [IGH], 101054381 [IGH]) -> 101040447 [FCGR3]
- FYN -> TYROBP; FCER1G; CD247 (phosphorylation)
- CD247 -> ZAP70; SYK
- CD247 --- NCR1; 101040447 [FCGR3]; NCR3
- FCER1G -> ZAP70; SYK
- FCER1G --- NCR1; 101040447 [FCGR3]; NCR3
- RAET1E/101037366 [RAET1] -> 101046965 [KLRK1]
- MICB/101028387 [MIC]/101038332 [MIC] -> 101046965 [KLRK1]
- 101042466 [ULBP]/101043097 [ULBP] -> 101046965 [KLRK1]
- CD48 -> CD244
- CD244 -> SH2D1B; SH2D1A; LAT
- SH2D1A -> FYN
- FYN -> CD244 (phosphorylation)
- HCST -> PLCG1/PLCG2; PIK3CB group; GRB2
- HCST --- 101046965 [KLRK1]
- PPP3CB group (PPP3CB, PPP3CA, PPP3CC, PPP3R2, PPP3R1) -> NFATC2 (dephosphorylation)
- NFATC2 ..> TNF; CSF2
- IFNG group (IFNG, IFNA13, IFNA21, IFNB1, 101032308 [IFNA], 101032622 [IFNA], 101034105 [IFNA], 101034416 [IFNA], 104649849 [IFNA]) -> IFNAR1/IFNGR1/IFNGR2
- FASLG -> FAS
- GZMB -> CASP3; BID

## Genes
- PIK3CB (101027982): phosphatidylinositol 4,5-bisphosphate 3-kinase catalytic subunit beta isoform isoform X1 [K00922; EC 2.7.1.153]
- LAT2 (101028207): linker for activation of T-cells family member 2 isoform X4 [K26356]
- 101028387: MHC class I-related protein [K07985]
- SHC3 (101028764): SHC-transforming protein 3 [K17448]
- RAC2 (101029481): ras-related C3 botulinum toxin substrate 2 [K07860]
- CASP3 (101029697): caspase-3 isoform X1 [K02187; EC 3.4.22.56]
- PIK3CA (101029768): phosphatidylinositol 4,5-bisphosphate 3-kinase catalytic subunit alpha isoform [K00922; EC 2.7.1.153]
- TNFSF10 (101030281): tumor necrosis factor ligand superfamily member 10 [K04721]
- NCR3 (101030417): natural cytotoxicity triggering receptor 3 isoform X2 [K06743]
- PLCG2 (101030999): 1-phosphatidylinositol 4,5-bisphosphate phosphodiesterase gamma-2 [K05859; EC 3.1.4.11]
- TNF (101031357): tumor necrosis factor isoform X2 [K03156]
- PTPN11 (101031381): tyrosine-protein phosphatase non-receptor type 11 [K07293; EC 3.1.3.48]
- SYK (101031617): tyrosine-protein kinase SYK [K05855; EC 2.7.10.2]
- PPP3CB (101032266): serine/threonine-protein phosphatase 2B catalytic subunit beta isoform isoform X1 [K04348; EC 3.1.3.16]
- PTPN6 (101032306): tyrosine-protein phosphatase non-receptor type 6 isoform X4 [K05697; EC 3.1.3.48]
- 101032308: interferon alpha-8-like [K05414]
- PIK3R1 (101032496): phosphatidylinositol 3-kinase regulatory subunit alpha isoform X1 [K02649]
- PTK2B (101032561): protein-tyrosine kinase 2-beta isoform X2 [K05871; EC 2.7.10.2]
- PRKCG (101032613): protein kinase C gamma type [K19663; EC 2.7.11.13]
- 101032622: interferon alpha-2-like [K05414]
- SHC4 (101032627): SHC-transforming protein 4 [K17449]
- IFNA13 (101032943): interferon alpha-1/13 [K05414]
- 101033019: LOW QUALITY PROTEIN: tyrosine-protein phosphatase non-receptor type 11-like [K07293; EC 3.1.3.48]
- PIK3R2 (101033359): phosphatidylinositol 3-kinase regulatory subunit beta [K02649]
- IFNG (101033464): interferon gamma [K04687]
- 101033685: immunoglobulin heavy chain [K06856]
- MICB (101033901): MHC class I polypeptide-related sequence B [K07985]
- 101034105: interferon alpha-8-like [K05414]
- 101034416: interferon alpha-5-like [K05414]
- SH2D1A (101034639): SH2 domain-containing protein 1A [K07990]
- IFNA21 (101034728): interferon alpha-21 [K05414]
- IFNAR1 (101035044): interferon alpha/beta receptor 1 [K05130]
- FAS (101035635): tumor necrosis factor receptor superfamily member 6 [K04390]
- FASLG (101035660): tumor necrosis factor ligand superfamily member 6 isoform X1 [K04389]
- IFNB1 (101035681): interferon beta [K05415]
- PPP3CA (101035788): serine/threonine-protein phosphatase 2B catalytic subunit alpha isoform isoform X1 [K04348; EC 3.1.3.16]
- MAP2K2 (101036151): dual specificity mitogen-activated protein kinase kinase 2 [K04369; EC 2.7.12.2]
- NRAS (101036877): GTPase NRas [K07828]
- ZAP70 (101036932): tyrosine-protein kinase ZAP-70 [K07360; EC 2.7.10.2]
- SOS1 (101036943): son of sevenless homolog 1 [K03099]
- 101037366: retinoic acid early transcript 1 [K07987]
- 101037400: guanine nucleotide exchange factor VAV [K05730]
- VAV2 (101038097): guanine nucleotide exchange factor VAV2 [K05730]
- 101038332: MHC class I-related protein [K07985]
- MAPK3 (101038546): mitogen-activated protein kinase 3 [K04371; EC 2.7.11.24]
- GRB2 (101038666): growth factor receptor-bound protein 2 [K04364]
- SHC1 (101038895): SHC-transforming protein 1 [K06279]
- PRKCB (101039384): protein kinase C beta type isoform X1 [K19662; EC 2.7.11.13]
- GZMB (101039443): granzyme B [K01353; EC 3.4.21.79]
- PPP3R2 (101039659): calcineurin subunit B type 2 [K06268]
- PRF1 (101039918): perforin-1 [K07818]
- BID (101040331): BH3-interacting domain death agonist [K04726]
- MAP2K1 (101040361): dual specificity mitogen-activated protein kinase kinase 1 [K04368; EC 2.7.12.2]
- 101040447: low affinity immunoglobulin gamma Fc region receptor III isoform X2 [K06463]
- 101040997: immunoglobulin heavy chain [K06856]
- LCK (101041579): tyrosine-protein kinase Lck isoform X2 [K05856; EC 2.7.10.2]
- CD48 (101041583): CD48 antigen [K06479]
- 101041646: immunoglobulin heavy chain [K06856]
- 101042466: UL16 binding protein [K07986]
- CD244 (101042633): natural killer cell receptor 2B4 isoform X1 [K06582]
- PAK1 (101042666): serine/threonine-protein kinase PAK 1 isoform X1 [K04409; EC 2.7.11.1]
- RAC1 (101042808): ras-related C3 botulinum toxin substrate 1 [K04392]
- ICAM2 (101042874): intercellular adhesion molecule 2 isoform X1 [K06523]
- TNFRSF10B (101042934): tumor necrosis factor receptor superfamily member 10B [K04722]
- 101043097: UL16 binding protein [K07986]
- MAPK1 (101043202): mitogen-activated protein kinase 1 [K04371; EC 2.7.11.24]
- RAET1E (101043423): LOW QUALITY PROTEIN: NKG2D ligand 4 [K07987]
- CSF2 (101043583): granulocyte-macrophage colony-stimulating factor [K05427]
- ARAF (101043605): serine/threonine-protein kinase A-Raf [K08845; EC 2.7.11.1]
- NCR2 (101044135): natural cytotoxicity triggering receptor 2 isoform X1 [K06742]
- TNFRSF10A (101045196): tumor necrosis factor receptor superfamily member 10A isoform X1 [K04722]
- SH2D1B (101045348): SH2 domain-containing protein 1B [K07989]
- PPP3CC (101045514): serine/threonine-protein phosphatase 2B catalytic subunit gamma isoform isoform X4 [K04348; EC 3.1.3.16]
- KLRD1 (101045904): natural killer cells antigen CD94 [K06516]
- PRKCA (101046010): protein kinase C alpha type isoform X1 [K02677; EC 2.7.11.13]
- RAC3 (101046124): ras-related C3 botulinum toxin substrate 3 [K07861]
- CD247 (101046414): T-cell surface glycoprotein CD3 zeta chain isoform X1 [K06453]
- SOS2 (101046427): son of sevenless homolog 2 [K03099]
- KLRC1 (101046441): NKG2-A/NKG2-B type II integral membrane protein isoform X1 [K06541]
- 101046965: NKG2-D type II integral membrane protein [K06728]
- PLCG1 (101046976): LOW QUALITY PROTEIN: 1-phosphatidylinositol 4,5-bisphosphate phosphodiesterase gamma-1 [K01116; EC 3.1.4.11]
- KRAS (101047035): GTPase KRas isoform X1 [K07827]
- 101047280: NKG2-C type II integral membrane protein isoform X2 [K24233]
- HRAS (101047663): GTPase HRas isoform X2 [K02833]
- 101047748: SHC-transforming protein 1 [K06279]
- LAT (101048116): linker for activation of T-cells family member 1 isoform X6 [K07362]
- SH3BP2 (101048243): SH3 domain-binding protein 2 isoform X1 [K07984]
- SHC2 (101048523): SHC-transforming protein 2 [K17447]
- NFATC2 (101049490): nuclear factor of activated T-cells, cytoplasmic 2 isoform X1 [K17332]
- ITGAL (101049788): integrin alpha-L [K05718]
- LCP2 (101050038): lymphocyte cytosolic protein 2 [K07361]
- PIK3R3 (101050592): phosphatidylinositol 3-kinase regulatory subunit gamma isoform X1 [K02649]
- FCER1G (101050914): high affinity immunoglobulin epsilon receptor subunit gamma [K07983]
- IFNGR2 (101050965): interferon gamma receptor 2 [K05133]
- FYN (101051746): tyrosine-protein kinase Fyn isoform X1 [K05703; EC 2.7.10.2]
- BRAF (101052142): serine/threonine-protein kinase B-raf isoform X2 [K04365; EC 2.7.11.1]
- NCR1 (101052345): natural cytotoxicity triggering receptor 1 [K06741]
- PIK3CD (101052779): phosphatidylinositol 4,5-bisphosphate 3-kinase catalytic subunit delta isoform isoform X1 [K00922; EC 2.7.1.153]
- TYROBP (101053468): TYRO protein tyrosine kinase-binding protein isoform X1 [K07992]
- ITGB2 (101053620): integrin beta-2 [K06464]
- RAF1 (101054052): RAF proto-oncogene serine/threonine-protein kinase isoform X2 [K04366; EC 2.7.11.1]
- IFNGR1 (101054160): interferon gamma receptor 1 isoform X1 [K05132]
- HCST (101054319): LOW QUALITY PROTEIN: hematopoietic cell signal transducer [K07988]
- 101054381: immunoglobulin heavy chain [K06856]
- VAV1 (101054437): proto-oncogene vav [K05730]
- ICAM1 (101054438): intercellular adhesion molecule 1 [K06490]
- 104649849: interferon alpha-5-like [K05414]
- PPP3R1 (104650539): calcineurin subunit B type 1 [K06268]
- VAV3 (104652250): guanine nucleotide exchange factor VAV3 isoform X1 [K05730]

## Compounds on the reference map, across all species
Calcium cation; Diacylglycerol; D-myo-Inositol 1,4,5-trisphosphate; Phosphatidylinositol-3,4,5-trisphosphate

Name of this pathway: Natural killer cell mediated cytotoxicity - Saimiri boliviensis boliviensis (Bolivian squirrel monkey)
KEGG pathway sbq04650
Class: Organismal Systems > Immune system

Natural killer (NK) cells are lymphocytes of the innate immune system that are involved in early defenses against both allogeneic (nonself) cells and autologous cells undergoing various forms of stress, such as infection with viruses, bacteria, or parasites or malignant transformation. Although NK cells do not express classical antigen receptors of the immunoglobulin gene family, such as the antibodies produced by B cells or the T cell receptor expressed by T cells, they are equipped with various receptors whose engagement allows them to discriminate between target and nontarget cells. Activating receptors bind ligands on the target cell surface and trigger NK cell activation and target cell lysis. However Inhibitory receptors recognize MHC class I molecules (HLA) and inhibit killing by NK cells by overruling the actions of the activating receptors. This inhibitory signal is lost when the target cells do not express MHC class I and perhaps also in cells infected with virus, which might inhibit MHC class I exprssion or alter its conformation. The mechanism of NK cell killing is the same as that used by the cytotoxic T cells generated in an adaptive immune response; cytotoxic granules are released onto the surface of the bound target cell, and the effector proteins they contain penetrate the cell membrane and induce programmed cell death.

## Related pathways
- MAPK signaling pathway; Calcium signaling pathway; Cytokine-cytokine receptor interaction; Apoptosis; JAK-STAT signaling pathway
